Isopentenyl diphosphate biosynthesis via DXP pathway in Plasmodium knowlesi strain H

Class: Isoprenoid biosynthesis. Proteins placed by automatic annotation (unreviewed entries).

Sub-pathway: isopentenyl diphosphate from 1-deoxy-D-xylulose 5-phosphate
Step 1 of 6: 1-deoxy-D-xylulose-5-phosphate reductoisomerase (EC 1.1.1.267). Genes: PKNH_1214000 (A0A384LP43)
  2-C-methyl-D-erythritol 4-phosphate + NADP(+) = 1-deoxy-D-xylulose 5-phosphate + NADPH + H(+) [RHEA:13717]
Step 4 of 6: 2-C-methyl-D-erythritol 2,4-cyclodiphosphate synthase (EC 4.6.1.12). Genes: PKNH_0411800 (A0A384KSC2)
  4-CDP-2-C-methyl-D-erythritol 2-phosphate = 2-C-methyl-D-erythritol 2,4-cyclic diphosphate + CMP [RHEA:23864]
